Pathway: Thermogenesis - Dipodomys ordii (Ord's kangaroo rat)
KEGG pathway dord04714
Organism: Dipodomys ordii (Ord's kangaroo rat) (Eukaryotes > Animals > Mammals > Rodents)
Genes are placed on KEGG's reference pathway by orthology. The organism may not use every step.
Class: Organismal Systems > Environmental adaptation

Thermogenesis is essential for warm-blooded animals, ensuring normal cellular and physiological function under conditions of environmental challenge. Thermogenesis in brown and beige adipose tissue is mainly controlled by norepinephrine, which is released from sympathetic nervous system in response to cold or dietary stimuli. The mitochondrial uncoupling protein 1 (UCP1) is responsible for the process whereby chemical energy is converted into heat in these adipocytes. Activation of these adipocytes leads to an increase in calorie consumption and is expected to improve overweight conditions, providing a potential strategy for treating obesity and its related metabolic disorders.

## Interactions and regulation (reference wiring, genes placed by orthology)
* Key: -> activation, -| inhibition, => induced expression, =| repressed expression, --- binding, -+- dissociation, ..> indirect effect, -/- lost interaction, ... state change.
* Triiodothyronine -| Prkaa1 group (Prkaa1, Prkaa2, Prkab1, Prkab2, Prkag1, Prkag2, Prkag3) (indirect effect)
* Prkaa1 group -| L-Noradrenaline (indirect effect)
* L-Noradrenaline -> Adrb3
* Adrb3 -> Gnas/105991667 [GNAS]
* Gnas/105991667 [GNAS] -> Adcy1 group (Adcy1, Adcy2, Adcy3, Adcy4, Adcy5, Adcy6, Adcy7, Adcy8, Adcy9, Adcy10, 105987747 [ADCY10])
* Adcy1 group -> 3',5'-Cyclic AMP
* 3',5'-Cyclic AMP -> Prkacb/Prkaca
* Prkacb/Prkaca -> Plin1; Lipe; Creb1 group (Creb1, Creb3l4, Creb3l2, Creb3l3, Creb3, Creb3l1, Creb5); Kdm3b/Kdm3a; Map3k5 (phosphorylation)
* Map3k5 -> Map2k3 (phosphorylation)
* Map2k3 -> Mapk13/Mapk14/105992729 [P38] (phosphorylation)
* Mapk13/Mapk14/105992729 [P38] -> Ppargc1a; Atf2 (phosphorylation)
* Ppargc1a => Ucp1
* Atf2 => Ppargc1a; Fgf21; Znf516; Ucp1
* Znf516 --- Kdm1a
* Kdm3b/Kdm3a --- Smarca2 group (Smarca2, Smarca4, Smarcb1, Smarcc2, Smarcc1, Smarcd1, Smarcd3, Smarcd2, Smarce1, Actb, Actg1, Actl6a, Actl6b, Arid1b, Arid1a, Dpf3, Dpf1); Pparg
* Kdm3b/Kdm3a => Ucp1
* Smarca2 group --- Pparg
* Creb1 group => Znf516; Ucp1
* Plin1 ..> Lipe
* Anandamide -> Cnr1
* Cnr1 -| Adcy1 group
* 2-Arachidonoylglycerol -> Cnr1
* Prdm16 --- Znf516; Kdm1a
* Nicotine -| Prkaa1 group (indirect effect)
* Estradiol-17beta -| Prkaa1 group (indirect effect)
* Gcg -| Prkaa1 group (indirect effect)
* 105986097 [BMP8] -| Prkaa1 group (indirect effect)
* Fatty acid -> Ucp1
* Fgf21 -> Fgfr1
* Fgfr1 -> Frs2
* Frs2 -> Grb2
* Grb2 -> Sos2/Sos1
* Sos2/Sos1 -> Hras/Kras/Nras
* Hras/Kras/Nras -> Rps6ka2 group (Rps6ka2, Rps6ka6, Rps6ka3, Rps6ka1) (indirect effect)
* Rps6ka2 group -| Tsc1/Tsc2 (phosphorylation)
* Tsc1/Tsc2 -| Rheb
* Rheb -> Rptor; Mtor; Mlst8
* Mtor --- Mlst8
* Mtor -> Rps6kb1/Rps6kb2/106001479 [RPS6KB] (phosphorylation)
* Rps6kb1/Rps6kb2/106001479 [RPS6KB] -> Rps6 (phosphorylation)
* Rps6 => Ucp1; Fgf21
* Rptor --- Mtor
* Klb --- Fgfr1
* Npr1 -> 3',5'-Cyclic GMP
* 3',5'-Cyclic GMP -> Prkg1/Prkg2
* Prkg1/Prkg2 -> Plin1; Lipe; Mapk13/Mapk14/105992729 [P38] (phosphorylation)
* Akt1s1 -| Rptor; Mtor

## Genes
* Sdha (105983836): succinate dehydrogenase [ubiquinone] flavoprotein subunit, mitochondrial [K00234; EC 1.3.5.1]
* Sdhb (105999999): succinate dehydrogenase [ubiquinone] iron-sulfur subunit, mitochondrial [K00235; EC 1.3.5.1]
* Sdhc (105996544): succinate dehydrogenase (ubiquinone) cytochrome b560 subunit [K00236]
* Sdhd (105980779): succinate dehydrogenase (ubiquinone) membrane anchor subunit [K00237]
* 105993168: cytochrome b-c1 complex subunit Rieske, mitochondrial [K00411; EC 7.1.1.8]
* 105994609: ubiquinol-cytochrome c reductase core subunit 1 [K00414]
* 105982209: ubiquinol-cytochrome c reductase core subunit 2 [K00415]
* 105986007: ubiquinol-cytochrome c reductase subunit 6 [K00416]
* 105982750: ubiquinol-cytochrome c reductase subunit 7 [K00417]
* 105996728: ubiquinol-cytochrome c reductase subunit 8 [K00418]
* 105984221: ubiquinol-cytochrome c reductase subunit 9 [K00419]
* 105990368: ubiquinol-cytochrome c reductase subunit 10 [K00420]
* Mgll (105997799): monoglyceride lipase [K01054; EC 3.1.1.23]
* Acsl3 (105981528): long-chain-fatty-acid--CoA ligase 3 [K01897; EC 6.2.1.3]
* Acsl5 (105986610): long-chain-fatty-acid--CoA ligase 5 [K01897; EC 6.2.1.3]
* Acsl4 (105992807): long-chain-fatty-acid--CoA ligase 4 isoform X1 [K01897; EC 6.2.1.3]
* Acsl1 (105992848): long-chain-fatty-acid--CoA ligase 1 isoform X1 [K01897; EC 6.2.1.3]
* Acsl6 (105998938): long-chain-fatty-acid--CoA ligase 6 isoform X1 [K01897; EC 6.2.1.3]
* Atp5pb (105991938): F-type H+-transporting ATPase subunit b [K02127]
* Atp5mc1 (105980099): F-type H+-transporting ATPase subunit c [K02128]
* Atp5mc3 (105996360): F-type H+-transporting ATPase subunit c [K02128]
* Atp5mc2 (105997958): F-type H+-transporting ATPase subunit c [K02128]
* 105998423: F-type H+-transporting ATPase subunit f [K02130]
* Atp5pf (105996814): F-type H+-transporting ATPase subunit 6 [K02131]
* Atp5f1a (105984640): F-type H+-transporting ATPase subunit alpha [K02132]
* Atp5f1b (105989404): ATP synthase subunit beta, mitochondrial [K02133; EC 7.1.2.2]
* Atp5f1d (105990324): F-type H+-transporting ATPase subunit delta [K02134]
* Atp5f1e (105991684): F-type H+-transporting ATPase subunit epsilon [K02135]
* Atp5f1c (105980508): F-type H+-transporting ATPase subunit gamma [K02136]
* Atp5po (105994120): F-type H+-transporting ATPase subunit O [K02137]
* Atp5mg (105980848): F-type H+-transporting ATPase subunit g [K02140]
* 105983199: protoheme IX farnesyltransferase, mitochondrial isoform X1 [K02257; EC 2.5.1.141]
* 105980120: cytochrome c oxidase assembly protein COX11, mitochondrial isoform X1 [K02258]
* 105991260: LOW QUALITY PROTEIN: cytochrome c oxidase assembly protein COX11, mitochondrial-like [K02258]
* Cox15 (105986633): cytochrome c oxidase assembly protein COX15 homolog [K02259; EC 1.17.99.9]
* 105987914: cytochrome c oxidase copper chaperone [K02260]
* 105982358: cytochrome c oxidase subunit 5a [K02264]
* 105988216: cytochrome c oxidase subunit 5b [K02265]
* 105992451: cytochrome c oxidase subunit 6A1, mitochondrial [K02266]
* 105993119: cytochrome c oxidase subunit 6B1 [K02267]
* Cox7a2l (105986822): cytochrome c oxidase subunit 7A-related protein, mitochondrial [K02270]
* 105993116: cytochrome c oxidase subunit 7A1, mitochondrial isoform X1 [K02270]
* 105985338: cytochrome c oxidase subunit 7c [K02272]
* 105989205: cytochrome c oxidase subunit 8A, mitochondrial [K02273]
* Hras (105998617): GTPase HRas isoform X1 [K02833]
* Rps6 (105989027): small subunit ribosomal protein S6e [K02991]
* Sos2 (105982575): son of sevenless homolog 2 [K03099]
* Sos1 (105986795): son of sevenless homolog 1 [K03099]
* Ndufs1 (105980424): LOW QUALITY PROTEIN: NADH-ubiquinone oxidoreductase 75 kDa subunit, mitochondrial [K03934; EC 7.1.1.2]
* Ndufs2 (105996536): NADH dehydrogenase [ubiquinone] iron-sulfur protein 2, mitochondrial [K03935; EC 7.1.1.2]
* Ndufs3 (105996018): NADH dehydrogenase [ubiquinone] iron-sulfur protein 3, mitochondrial [K03936; EC 7.1.1.2]
* 106002430: NADH dehydrogenase [ubiquinone] iron-sulfur protein 3, mitochondrial [K03936; EC 7.1.1.2]
* Ndufs4 (105987397): NADH dehydrogenase (ubiquinone) Fe-S protein 4 [K03937]
* Ndufs5 (105986082): NADH dehydrogenase (ubiquinone) Fe-S protein 5 [K03938]
* Ndufs6 (105983781): NADH dehydrogenase (ubiquinone) Fe-S protein 6 [K03939]
* Ndufs7 (105990499): NADH dehydrogenase [ubiquinone] iron-sulfur protein 7, mitochondrial isoform X1 [K03940; EC 7.1.1.2]
* Ndufs8 (105989165): NADH dehydrogenase [ubiquinone] iron-sulfur protein 8, mitochondrial [K03941; EC 7.1.1.2]
* Ndufv1 (105989244): NADH dehydrogenase [ubiquinone] flavoprotein 1, mitochondrial [K03942; EC 7.1.1.2]
* 105985350: LOW QUALITY PROTEIN: NADH dehydrogenase [ubiquinone] flavoprotein 2, mitochondrial-like [K03943; EC 7.1.1.2]
* 105985364: LOW QUALITY PROTEIN: NADH dehydrogenase [ubiquinone] flavoprotein 2, mitochondrial-like [K03943; EC 7.1.1.2]
* 105999149: LOW QUALITY PROTEIN: NADH dehydrogenase [ubiquinone] flavoprotein 2, mitochondrial-like [K03943; EC 7.1.1.2]
* Ndufv2 (106001293): NADH dehydrogenase [ubiquinone] flavoprotein 2, mitochondrial [K03943; EC 7.1.1.2]
* Ndufv3 (105993991): NADH dehydrogenase (ubiquinone) flavoprotein 3 [K03944]
* Ndufa1 (105988285): NADH dehydrogenase (ubiquinone) 1 alpha subcomplex subunit 1 [K03945]
* Ndufa2 (105988719): NADH dehydrogenase (ubiquinone) 1 alpha subcomplex subunit 2 [K03946]
* Ndufa3 (105994336): NADH dehydrogenase (ubiquinone) 1 alpha subcomplex subunit 3 [K03947]
* Coxfa4 (105988414): NADH dehydrogenase (ubiquinone) 1 alpha subcomplex subunit 4 [K03948]
* Coxfa4l2 (105989873): NADH dehydrogenase (ubiquinone) 1 alpha subcomplex subunit 4 [K03948]
* Ndufa5 (105988419): NADH dehydrogenase (ubiquinone) 1 alpha subcomplex subunit 5 [K03949]
* Ndufa6 (105991969): NADH dehydrogenase (ubiquinone) 1 alpha subcomplex subunit 6 [K03950]
* Ndufa7 (105998753): NADH dehydrogenase (ubiquinone) 1 alpha subcomplex subunit 7 [K03951]
* Ndufa8 (105996106): NADH dehydrogenase (ubiquinone) 1 alpha subcomplex subunit 8 [K03952]
* Ndufa9 (105991041): NADH dehydrogenase (ubiquinone) 1 alpha subcomplex subunit 9 [K03953]
* Ndufa10 (106000790): NADH dehydrogenase (ubiquinone) 1 alpha subcomplex subunit 10 [K03954]
* Ndufab1 (105981818): NADH dehydrogenase (ubiquinone) 1 alpha/beta subcomplex 1, acyl-carrier protein [K03955]
* Ndufa11 (105990494): NADH dehydrogenase (ubiquinone) 1 alpha subcomplex subunit 11 [K03956]
* Ndufb1 (105985899): NADH dehydrogenase (ubiquinone) 1 beta subcomplex subunit 1 [K03957]
* Ndufb2 (105989469): NADH dehydrogenase (ubiquinone) 1 beta subcomplex subunit 2 [K03958]
* Ndufb3 (105994391): NADH dehydrogenase (ubiquinone) 1 beta subcomplex subunit 3 [K03959]
* Ndufb4 (105988003): NADH dehydrogenase (ubiquinone) 1 beta subcomplex subunit 4 [K03960]
* Ndufb5 (105998854): NADH dehydrogenase (ubiquinone) 1 beta subcomplex subunit 5 [K03961]
* 105985285: NADH dehydrogenase (ubiquinone) 1 beta subcomplex subunit 6 [K03962]
* Ndufb6 (105993432): NADH dehydrogenase (ubiquinone) 1 beta subcomplex subunit 6 [K03962]
* Ndufb7 (105999262): NADH dehydrogenase (ubiquinone) 1 beta subcomplex subunit 7 [K03963]
* Ndufb8 (105986748): NADH dehydrogenase (ubiquinone) 1 beta subcomplex subunit 8 [K03964]
* Ndufb9 (106001772): NADH dehydrogenase (ubiquinone) 1 beta subcomplex subunit 9 [K03965]
* Ndufb10 (105981905): NADH dehydrogenase (ubiquinone) 1 beta subcomplex subunit 10 [K03966]
* Ndufc1 (105995692): NADH dehydrogenase (ubiquinone) 1 subunit C1 [K03967]
* Ndufc2 (105983863): NADH dehydrogenase (ubiquinone) 1 subunit C2 [K03968]
* Adrb3 (105991603): adrenergic receptor beta-3 [K04143]
* Cnr1 (105998202): cannabinoid receptor 1 [K04277]
* Prkacb (105987133): cAMP-dependent protein kinase catalytic subunit beta isoform X1 [K04345; EC 2.7.11.11]
* Prkaca (105999274): cAMP-dependent protein kinase catalytic subunit alpha [K04345; EC 2.7.11.11]
* Fgfr1 (105992799): fibroblast growth factor receptor 1 isoform X1 [K04362; EC 2.7.10.1]
* Grb2 (106003155): growth factor receptor-bound protein 2 [K04364]
* Rps6ka2 (105991793): ribosomal protein S6 kinase alpha-2 [K04373; EC 2.7.11.1]
* Rps6ka6 (105992181): ribosomal protein S6 kinase alpha-6 isoform X1 [K04373; EC 2.7.11.1]
* Rps6ka3 (105993255): ribosomal protein S6 kinase alpha-3 [K04373; EC 2.7.11.1]
* Rps6ka1 (105997775): ribosomal protein S6 kinase alpha-1 [K04373; EC 2.7.11.1]
* Map3k5 (105993516): mitogen-activated protein kinase kinase kinase 5 [K04426; EC 2.7.11.25]
* Map2k3 (105985703): dual specificity mitogen-activated protein kinase kinase 3 [K04432; EC 2.7.12.2]
* 105992729: mitogen-activated protein kinase 12 [K04441; EC 2.7.11.24]
* Mapk13 (105995746): mitogen-activated protein kinase 13 [K04441; EC 2.7.11.24]
* Mapk14 (105995771): mitogen-activated protein kinase 14 isoform X1 [K04441; EC 2.7.11.24]
* Atf2 (105995552): cyclic AMP-dependent transcription factor ATF-2 isoform X1 [K04450]
* Gnas (105991666): guanine nucleotide-binding protein G(s) subunit alpha isoform X1 [K04632]
* 105991667: neuroendocrine secretory protein 55-like [K04632]
* Rps6kb1 (105983479): ribosomal protein S6 kinase beta-1 isoform X1 [K04688; EC 2.7.11.1]
* Rps6kb2 (105989224): ribosomal protein S6 kinase beta-2 [K04688; EC 2.7.11.1]
* 106001479: ribosomal protein S6 kinase beta-1 [K04688; EC 2.7.11.1]
* Gcg (105994736): glucagon [K05259]
* Actb (105990935): actin, cytoplasmic 1 [K05692]
* Actg1 (105998427): actin, cytoplasmic 2 [K05692]
* Creb1 (105980592): cyclic AMP-responsive element-binding protein 1 isoform X1 [K05870]
* Lipe (105997968): hormone-sensitive lipase isoform X1 [K07188; EC 3.1.1.79]
* Prkaa1 (105987303): 5'-AMP-activated protein kinase catalytic subunit alpha-1 [K07198; EC 2.7.11.31]
* Prkaa2 (105989937): 5'-AMP-activated protein kinase catalytic subunit alpha-2 [K07198; EC 2.7.11.31]
* Prkab1 (105984345): 5'-AMP-activated protein kinase, regulatory beta subunit [K07199]
* Prkab2 (105987103): 5'-AMP-activated protein kinase, regulatory beta subunit [K07199]
* Prkag1 (105987563): 5'-AMP-activated protein kinase, regulatory gamma subunit [K07200]
* Prkag2 (105993845): 5'-AMP-activated protein kinase, regulatory gamma subunit [K07200]
* Prkag3 (106000453): 5'-AMP-activated protein kinase, regulatory gamma subunit [K07200]
* Ppargc1a (105980156): peroxisome proliferator-activated receptor gamma coactivator 1-alpha [K07202]
* Mtor (105997410): serine/threonine-protein kinase mTOR [K07203; EC 2.7.11.1]
* Rptor (106001092): regulatory-associated protein of mTOR [K07204]
* Tsc1 (105989408): hamartin isoform X1 [K07206]
* Tsc2 (105982089): tuberin isoform X1 [K07207]
* Rheb (105993854): GTP-binding protein Rheb [K07208]
* Prkg1 (105986321): cGMP-dependent protein kinase 1 isoform X1 [K07376; EC 2.7.11.12]
* Kras (105992272): GTPase KRas isoform X1 [K07827]
* Nras (105991947): GTPase NRas [K07828]
* Adcy1 (105998287): adenylate cyclase type 1 [K08041; EC 4.6.1.1]
* Adcy2 (105983849): adenylate cyclase type 2 [K08042; EC 4.6.1.1]
* Adcy3 (105983683): adenylate cyclase type 3 isoform X1 [K08043; EC 4.6.1.1]
* Adcy4 (105992475): adenylate cyclase type 4 [K08044; EC 4.6.1.1]
* Adcy5 (105987907): adenylate cyclase type 5 [K08045; EC 4.6.1.1]
* Adcy6 (105987548): adenylate cyclase type 6 [K08046; EC 4.6.1.1]
* Adcy7 (105994440): adenylate cyclase type 7 isoform X1 [K08047; EC 4.6.1.1]
* Adcy8 (105992323): adenylate cyclase type 8 isoform X1 [K08048; EC 4.6.1.1]
* Adcy9 (105981874): adenylate cyclase type 9 [K08049; EC 4.6.1.1]
* Mlst8 (105982195): target of rapamycin complex subunit LST8 [K08266]
* Pparg (105981285): peroxisome proliferator-activated receptor gamma [K08530]
* Cpt1a (105989222): carnitine O-palmitoyltransferase 1, liver isoform [K08765; EC 2.3.1.21]
* Cpt2 (105990026): carnitine O-palmitoyltransferase 2, mitochondrial [K08766; EC 2.3.1.21]
* Plin1 (105982301): perilipin-1 [K08768]
* Ucp1 (105995690): solute carrier family 25 (mitochondrial uncoupling protein), member 7 [K08769]
* Ndufaf3 (105994540): NADH dehydrogenase [ubiquinone] 1 alpha subcomplex assembly factor 3 [K09008]
* Creb5 (105991729): cyclic AMP-responsive element-binding protein 5 isoform X1 [K09047]
* Creb3l4 (105984920): cyclic AMP-responsive element-binding protein 3-like protein 4 [K09048]
* Creb3l2 (105989574): cyclic AMP-responsive element-binding protein 3-like protein 2 [K09048]
* Creb3l3 (105990397): cyclic AMP-responsive element-binding protein 3-like protein 3 [K09048]
* Creb3 (105993372): cyclic AMP-responsive element-binding protein 3 isoform X1 [K09048]
* Creb3l1 (105996036): cyclic AMP-responsive element-binding protein 3-like protein 1 [K09048]
* 105987747: adenylate cyclase type 10-like [K11265; EC 4.6.1.1]
* Adcy10 (105989633): adenylate cyclase type 10 isoform X1 [K11265; EC 4.6.1.1]
* Actl6a (105998869): actin-like protein 6A [K11340]
* Ndufb11 (106000312): NADH dehydrogenase (ubiquinone) 1 beta subcomplex subunit 11 [K11351]
* Ndufa12 (105990858): NADH dehydrogenase (ubiquinone) 1 alpha subcomplex subunit 12 [K11352]
* Sirt6 (105990370): NAD-dependent protein deacetylase sirtuin-6 [K11416; EC 2.3.1.286]
* Kdm1a (105997903): lysine-specific histone demethylase 1A [K11450; EC 1.14.99.66]
* Smarca2 (105987248): SWI/SNF-related matrix-associated actin-dependent regulator of chromatin subfamily A member 2/4 [K11647; EC 5.6.2.-]
* Smarca4 (105999059): SWI/SNF-related matrix-associated actin-dependent regulator of chromatin subfamily A member 2/4 [K11647; EC 5.6.2.-]
* Smarcb1 (105984349): SWI\/SNF-related matrix-associated actin-dependent regulator of chromatin subfamily B member 1 isoform X1 [K11648]
* Smarcc2 (105987151): SWI/SNF-related matrix-associated actin-dependent regulator of chromatin subfamily C [K11649]
* Smarcc1 (105994590): SWI/SNF-related matrix-associated actin-dependent regulator of chromatin subfamily C [K11649]
* Smarcd1 (105987549): SWI/SNF-related matrix-associated actin-dependent regulator of chromatin subfamily D [K11650]
* Smarcd3 (105993847): SWI/SNF-related matrix-associated actin-dependent regulator of chromatin subfamily D [K11650]
* Smarcd2 (105998527): SWI/SNF-related matrix-associated actin-dependent regulator of chromatin subfamily D [K11650]
* Smarce1 (106002281): SWI\/SNF-related matrix-associated actin-dependent regulator of chromatin subfamily E member 1 [K11651]
* Actl6b (105997360): actin-like protein 6B [K11652]
* Arid1b (105993660): AT-rich interactive domain-containing protein 1B [K11653]
* Arid1a (105999413): AT-rich interactive domain-containing protein 1A isoform X1 [K11653]
* Npr1 (105984966): atrial natriuretic peptide receptor 1 [K12323; EC 4.6.1.2]
* Nppa (105997441): natriuretic peptide A [K12334]
* Nppb (105998791): natriuretic peptide B [K12335]
* Frs2 (105990098): fibroblast growth factor receptor substrate 2 [K12461]
* Slc25a20 (105994521): solute carrier family 25 (mitochondrial carnitine/acylcarnitine transporter), member 20 [K15109]
* Kdm3b (105988644): lysine-specific demethylase 3B [K15601; EC 1.14.11.65]
* Kdm3a (106000262): lysine-specific demethylase 3A [K15601; EC 1.14.11.65]
* Akt1s1 (105994280): proline-rich AKT1 substrate 1 [K16184]
* 105986097: bone morphogenetic protein 8 [K16622]
* Pnpla2 (105998579): patatin-like phospholipase domain-containing protein 2 [K16816; EC 3.1.1.3]
* 105988527: mitochondrial inner membrane protein COX18 isoform X1 [K17797]
* Ndufaf1 (105981007): complex I intermediate-associated protein 30, mitochondrial [K18159]
* Ndufaf2 (105992419): mimitin, mitochondrial [K18160]
* 105980391: NADH dehydrogenase [ubiquinone] 1 alpha subcomplex assembly factor 4-like [K18161]
* Ndufaf4 (105990070): NADH dehydrogenase [ubiquinone] 1 alpha subcomplex assembly factor 4 [K18161]
* Ndufaf5 (105981710): NADH dehydrogenase [ubiquinone] 1 alpha subcomplex assembly factor 5 [K18162; EC 2.1.1.-]
* Ndufaf6 (105982691): NADH dehydrogenase (ubiquinone) complex I, assembly factor 6 isoform X1 [K18163]
* Ndufaf7 (105983553): NADH dehydrogenase [ubiquinone] complex I, assembly factor 7 isoform X1 [K18164]
* 106002999: cytochrome c oxidase assembly factor 3 homolog, mitochondrial [K18175]
* 105984065: cytochrome c oxidase assembly factor 4 homolog, mitochondrial [K18177]
* 105988257: cytochrome c oxidase assembly factor 5 [K18178]
* 105984450: cytochrome c oxidase assembly factor 6 homolog [K18179]
* 105989964: cytochrome c oxidase assembly factor 7 [K18180]
* 105987520: cytochrome c oxidase assembly protein COX14 [K18181]
* 105985250: cytochrome c oxidase assembly protein COX16 homolog, mitochondrial [K18182]
* 105990952: cytochrome c oxidase assembly protein COX19 [K18183]
* 105986392: cytochrome c oxidase protein 20 homolog [K18184]
* Prkg2 (105988515): cGMP-dependent protein kinase 2 isoform X1 [K19477; EC 2.7.11.12]
* Cpt1b (105992747): carnitine O-palmitoyltransferase 1, muscle isoform [K19523; EC 2.3.1.21]
* Cpt1c (105994155): carnitine O-palmitoyltransferase 1, brain isoform [K19524; EC 2.3.1.21]
* Dpf3 (105982739): zinc finger protein neuro-d4/cer-d4 [K22198]
* Dpf1 (105993144): zinc finger protein neuro-d4/cer-d4 [K22198]
* Klb (105980166): beta-klotho [K22404]
* Prdm16 (105998434): PR domain zinc finger protein 16 [K22410; EC 2.1.1.367]
* Znf516 (105993017): zinc finger protein 516 [K22411]
* Fgf21 (105994368): fibroblast growth factor 21 [K22429]
